Thiamine diphosphate biosynthesis in Pedobacter nutrimenti

Class: Cofactor biosynthesis. Proteins placed by automatic annotation (unreviewed entries).

Sub-pathway: thiamine phosphate from 4-amino-2-methyl-5-diphosphomethylpyrimidine and 4-methyl-5-(2-phosphoethyl)-thiazole
Step 1 of 1: thiamine phosphate synthase (EC 2.5.1.3). Genes: thiE (B0O44_101615, A0A318USQ8)
  2-(2-carboxy-4-methylthiazol-5-yl)ethyl phosphate + 4-amino-2-methyl-5-(diphosphooxymethyl)pyrimidine + 2 H(+) = thiamine phosphate + CO2 + diphosphate [RHEA:47848]
  2-[(2R,5Z)-2-carboxy-4-methylthiazol-5(2H)-ylidene]ethyl phosphate + 4-amino-2-methyl-5-(diphosphooxymethyl)pyrimidine + 2 H(+) = thiamine phosphate + CO2 + diphosphate [RHEA:47844]
  4-methyl-5-(2-phosphooxyethyl)-thiazole + 4-amino-2-methyl-5-(diphosphooxymethyl)pyrimidine + H(+) = thiamine phosphate + diphosphate [RHEA:22328]

Sub-pathway: thiamine diphosphate from thiamine phosphate
Step 1 of 1: thiamine-phosphate kinase (EC 2.7.4.16). Genes: thiL (B0O44_102350, A0A318UH68)
  thiamine phosphate + ATP = thiamine diphosphate + ADP [RHEA:15913]

Not placed at a step:
Member: phosphomethylpyrimidine synthase (EC 4.1.99.17). Genes: thiC (B0O44_101612, A0A318UL74)
  5-amino-1-(5-phospho-beta-D-ribosyl)imidazole + S-adenosyl-L-methionine = 4-amino-2-methyl-5-(phosphooxymethyl)pyrimidine + CO + 5'-deoxyadenosine + formate + L-methionine + 3 H(+) [RHEA:24840]
Member: thiazole synthase (EC 2.8.1.10). Genes: thiG (B0O44_101616, A0A318UL13)
  [ThiS sulfur-carrier protein]-C-terminal-Gly-aminoethanethioate + 2-iminoacetate + 1-deoxy-D-xylulose 5-phosphate = [ThiS sulfur-carrier protein]-C-terminal Gly-Gly + 2-[(2R,5Z)-2-carboxy-4-methylthiazol-5(2H)-ylidene]ethyl phosphate + 2 H2O + H(+) [RHEA:26297]
